A KEGG organism pathway
Organism: Elizabethkingia meningoseptica (Prokaryotes > Bacteria > Bacteroidota > Elizabethkingia)
Genes are placed on KEGG's reference pathway by orthology. The organism may not use every step.

[Reaction sequence 1 (genes listed for only part of it)]
1) Phenylacetic acid => Phenylacetyl-CoA. ATP + Phenylacetic acid + CoA <=> AMP + Diphosphate + Phenylacetyl-CoA (R02539, EC 6.2.1.30). Catalysed by phenylacetate-CoA ligase: BBD33_06030.
2) Phenylacetyl-CoA => 2-(1,2-Epoxy-1,2-dihydrophenyl)acetyl-CoA. Phenylacetyl-CoA + Oxygen + NADPH + H+ <=> 2-(1,2-Epoxy-1,2-dihydrophenyl)acetyl-CoA + H2O + NADP+ (R09838, EC 1.14.13.149). Catalysed by ring-1,2-phenylacetyl-CoA epoxidase subunit PaaA: BBD33_06050; ring-1,2-phenylacetyl-CoA epoxidase subunit PaaB: BBD33_06060; ring-1,2-phenylacetyl-CoA epoxidase subunit PaaC: BBD33_06065; ring-1,2-phenylacetyl-CoA epoxidase subunit PaaD: BBD33_06075; ring-1,2-phenylacetyl-CoA epoxidase subunit PaaE: BBD33_06035, BBD33_11765.
3) 2-(1,2-Epoxy-1,2-dihydrophenyl)acetyl-CoA <=> 2-Oxepin-2(3H)-ylideneacetyl-CoA (R09837, EC 5.3.3.18). Catalysed by 2-(1,2-epoxy-1,2-dihydrophenyl)acetyl-CoA isomerase: BBD33_06080.
4) 2-Oxepin-2(3H)-ylideneacetyl-CoA => 3-Oxo-5,6-dehydrosuberyl-CoA semialdehyde. 2-Oxepin-2(3H)-ylideneacetyl-CoA + H2O <=> 3-Oxo-5,6-dehydrosuberyl-CoA semialdehyde (R09836, EC 3.3.2.12). Catalysed by oxepin-CoA hydrolase / 3-oxo-5,6-dehydrosuberyl-CoA semialdehyde dehydrogenase: BBD33_06115.
5) 3-Oxo-5,6-dehydrosuberyl-CoA semialdehyde => 3-Oxo-5,6-dehydrosuberyl-CoA. 3-Oxo-5,6-dehydrosuberyl-CoA semialdehyde + NADP+ + H2O <=> 3-Oxo-5,6-dehydrosuberyl-CoA + NADPH + H+ (R09820, EC 1.2.1.91). Catalysed by oxepin-CoA hydrolase / 3-oxo-5,6-dehydrosuberyl-CoA semialdehyde dehydrogenase: BBD33_06115.
6) 3-Oxo-5,6-dehydrosuberyl-CoA => 5-Carboxy-2-pentenoyl-CoA. 3-Oxo-5,6-dehydrosuberyl-CoA + CoA <=> 5-Carboxy-2-pentenoyl-CoA + Acetyl-CoA (R09839, EC 2.3.1.223). Catalysed by 2-(1,2-epoxy-1,2-dihydrophenyl)acetyl-CoA isomerase: BBD33_06080.
7) 5-Carboxy-2-pentenoyl-CoA => (3S)-3-Hydroxyadipyl-CoA. Reaction R06942. No gene is listed for this step.
8) (3S)-3-Hydroxyadipyl-CoA => 3-Oxoadipyl-CoA. (3S)-3-Hydroxyadipyl-CoA + NAD+ <=> 3-Oxoadipyl-CoA + NADH + H+ (R06941, EC 1.1.1.157). Catalysed by 3-hydroxybutyryl-CoA dehydrogenase: BBD33_06090, BBD33_14275.
9) 3-Oxoadipyl-CoA => Succinyl-CoA. Reaction R00829. No gene is listed for this step.

[Further reactions]
- Phenylacetyl-CoA => Phenylacetic acid. Phenylacetyl-CoA + H2O <=> Phenylacetic acid + CoA (R09840, EC 3.1.2.-). Catalysed by acyl-CoA thioesterase: BBD33_06095.
- Phenylpyruvate <=> L-Phenylalanine. L-Phenylalanine + 2-Oxoglutarate <=> Phenylpyruvate + L-Glutamate (R00694, EC 2.6.1.1, 2.6.1.9). Catalysed by aspartate aminotransferase: BBD33_09815, BBD33_00455, BBD33_11565; histidinol-phosphate aminotransferase: BBD33_14390.
- Phenylpyruvate => 2-Hydroxyphenylacetate. Phenylpyruvate + Oxygen <=> 2-Hydroxyphenylacetate + CO2 (R01372, EC 1.13.11.27). Catalysed by 4-hydroxyphenylpyruvate dioxygenase: BBD33_14690.
- L-Phenylalanine => 2-Phenylacetamide. L-Phenylalanine + Oxygen <=> 2-Phenylacetamide + CO2 (R00698, EC 1.11.1.21). Catalysed by catalase-peroxidase: BBD33_13270.

The pathway described above: Phenylalanine metabolism - Elizabethkingia meningoseptica
KEGG pathway emg00360
Class: Metabolism > Amino acid metabolism
